Organism: Rattus norvegicus (translated from human by orthology)

Regulation collected from pathway and interaction resources:
1. Foxp3 regulates transcription of [this gene product] [HTRIdb; PMID 20554955]

Target: Cdhr3
Identifier: M0RBV0